Tetrahydrofolate interconversion in Mycolicibacterium chlorophenolicum

Class: One-carbon metabolism. Proteins placed by automatic annotation (unreviewed entries).

Member: glycine hydroxymethyltransferase (EC 2.1.2.1). Genes: glyA2 (MCHLDSM_01838, A0A0J6W7F0), glyA (MCHLDSM_06650, A0A0J6Y2G4)
  (6R)-5,10-methylene-5,6,7,8-tetrahydrofolate + glycine + H2O = (6S)-5,6,7,8-tetrahydrofolate + L-serine [RHEA:15481]
Member: methylenetetrahydrofolate reductase (NADH) (EC 1.5.1.54); methylenetetrahydrofolate reductase [NAD(P)H] (EC 1.5.1.20). Genes: MCHLDSM_00251 (A0A0J6ZG55)
  (6S)-5-methyl-5,6,7,8-tetrahydrofolate + NAD(+) = (6R)-5,10-methylene-5,6,7,8-tetrahydrofolate + NADH + H(+) [RHEA:19821]
Member: methylenetetrahydrofolate dehydrogenase (NADP(+)) (EC 1.5.1.5); methenyltetrahydrofolate cyclohydrolase (EC 3.5.4.9). Genes: folD_2 (MCHLDSM_00249, A0A0J6WMH0), folD_1 (MCHLDSM_00238, A0A0J6WNU6)
  (6R)-5,10-methylene-5,6,7,8-tetrahydrofolate + NADP(+) = (6R)-5,10-methenyltetrahydrofolate + NADPH [RHEA:22812]
  (6R)-5,10-methenyltetrahydrofolate + H2O = (6R)-10-formyltetrahydrofolate + H(+) [RHEA:23700]
Member: methenyltetrahydrofolate cyclohydrolase (EC 3.5.4.9); methylenetetrahydrofolate dehydrogenase (NADP(+)) (EC 1.5.1.5). Genes: folD_3 (MCHLDSM_04108, A0A0J6VP51)
  (6R)-5,10-methenyltetrahydrofolate + H2O = (6R)-10-formyltetrahydrofolate + H(+) [RHEA:23700]
  (6R)-5,10-methylene-5,6,7,8-tetrahydrofolate + NADP(+) = (6R)-5,10-methenyltetrahydrofolate + NADPH [RHEA:22812]
Other members. Genes: MCHLDSM_05471 (A0A0J6VK20)
